Organism: Beta vulgaris subsp. vulgaris
Source: MapMan bin assignment (MapMan store resource 534)

Genes assigned to this bin (4):
bv2_024610_uixa, bv9_206310_ipdx, bv6_137530_mjac, bv4_085350_nfsz

MapMan bin: Multi-process regulation > ROP-GTPase regulatory system > ROP GTPase effector activities > GTPase effector (BDR)
Identifier: 27.5.5.3
Parent bin: Multi-process regulation > ROP-GTPase regulatory system > ROP GTPase effector activities
